# Sulfur metabolism - Pseudarthrobacter sp. NIBRBAC000502771
KEGG pathway psni00920
Organism: Pseudarthrobacter sp. NIBRBAC000502771 (Prokaryotes > Bacteria > Actinomycetota > Pseudarthrobacter)
The steps and any description are KEGG's general ones. This genome's genes are matched to them by orthology.
Class: Metabolism > Energy metabolism

Sulfur is an essential element for life and the metabolism of organic sulfur compounds plays an important role in the global sulfur cycle. Sulfur occurs in various oxidation states ranging from +6 in sulfate to -2 in sulfide (H2S). Sulfate reduction can occur in both an energy consuming assimilatory pathway and an energy producing dissimilatory pathway. The assimilatory pathway, which is found in a wide range of organisms, produces reduced sulfur compounds for the biosynthesis of S-containing amino acids and does not lead to direct excretion of sulfide. In the dissimilatory pathway, which is restricted to obligatory anaerobic bacterial and archaeal lineages, sulfate (or sulfur) is the terminal electron acceptor of the respiratory chain producing large quantities of inorganic sulfide. Both pathways start from the activation of sulfate by reaction with ATP to form adenylyl sulfate (APS). In the assimilatory pathway APS is converted to 3'-phosphoadenylyl sulfate (PAPS) and then reduced to sulfite, and sulfite is further reduced to sulfide by the assimilatory sulfite reductase. In the dissimilatory pathway APS is directly reduced to sulfite, and sulfite is further reduced to sulfide by the dissimilatory sulfite reductase. The capacity for oxidation of sulfur is quite widespread among bacteria and archaea, comprising phototrophs and chemolithoautotrophs. The SOX (sulfur-oxidation) system is a well-known sulfur oxidation pathway and is found in both photosynthetic and non-photosynthetic sulfur-oxidizing bacteria. Green sulfur bacteria and purple sulfur bacteria carry out anoxygenic photosynthesis with reduced sulfur compounds such as sulfide and elemental sulfur, as well as thiosulfate (in some species with the SOX system), as the electron donor for photoautotrophic growth. In some chemolithoautotrophic sulfur oxidizers (such as Thiobacillus denitrificans), it has been suggested that dissimilatory sulfur reduction enzymes operate in the reverse direction, forming a sulfur oxidation pathway from sulfite to APS and then to sulfate.

## Cysteine biosynthesis, serine => cysteine (module M00021, complete in this genome)
1) L-Serine => O-Acetyl-L-serine. L-Serine + Acetyl-CoA <=> O-Acetyl-L-serine + CoA (R00586, EC 2.3.1.30). Catalysed by serine O-acetyltransferase: cysE (NIBR502771_13380).
2) O-Acetyl-L-serine + Hydrogen sulfide => L-Cysteine. O-Acetyl-L-serine + Hydrogen sulfide <=> L-Cysteine + Acetate (R00897, EC 2.5.1.47). Catalysed by cysteine synthase: cysK (NIBR502771_13385).

## Assimilatory sulfate reduction, sulfate => H2S (module M00176, partly present)
1) Sulfate <=> Adenylyl sulfate. ATP + Sulfate <=> Diphosphate + Adenylyl sulfate (R00529, EC 2.7.7.4). Catalysed by sulfate adenylyltransferase subunit 1: NIBR502771_10190; sulfate adenylyltransferase subunit 2: cysD (NIBR502771_10185).
2) Adenylyl sulfate => 3'-Phosphoadenylyl sulfate. Reaction R00509. No gene is listed for this step.
3) 3'-Phosphoadenylyl sulfate => Sulfite. Thioredoxin + 3'-Phosphoadenylyl sulfate <=> Thioredoxin disulfide + Sulfite + Adenosine 3',5'-bisphosphate (R02021, EC 1.8.4.8). Catalysed by phosphoadenosine phosphosulfate reductase: NIBR502771_10180.
4) Sulfite <=> Hydrogen sulfide. Hydrogen sulfide + 6 Oxidized ferredoxin + 3 H2O <=> Sulfite + 6 Reduced ferredoxin + 6 H+ (R00859, EC 1.8.7.1). Catalysed by sulfite reductase (ferredoxin): NIBR502771_10175.

## Further reactions
- O-Succinyl-L-homoserine + Hydrogen sulfide => Succinate + L-Homocysteine. O-Succinyl-L-homoserine + Hydrogen sulfide <=> L-Homocysteine + Succinate (R01288, EC 2.5.1.48, 2.5.1.-). Catalysed by cystathionine gamma-synthase: NIBR502771_01170, NIBR502771_10440; O-succinylhomoserine sulfhydrylase: NIBR502771_06855.
- Hydrogen sulfide => Polysulfide. n Hydrogen sulfide + n Quinone <=> Polysulfide + n Hydroquinone (R10152, EC 1.8.5.4). Catalysed by sulfide:quinone oxidoreductase: NIBR502771_09100.
- Thiosulfate => Sulfite. Thiosulfate + Cyanide ion <=> Sulfite + Thiocyanate (R01931, EC 2.8.1.1). Catalysed by thiosulfate/3-mercaptopyruvate sulfurtransferase: NIBR502771_12485, NIBR502771_17185.
- L-Homoserine => O-Succinyl-L-homoserine. Succinyl-CoA + L-Homoserine <=> CoA + O-Succinyl-L-homoserine (R01777, EC 2.3.1.46). Catalysed by homoserine O-acetyltransferase/O-succinyltransferase: NIBR502771_18975.
- Alkanesulfonate => Sulfite. Alkanesulfonate + Reduced FMN + Oxygen <=> Aldehyde + FMN + Sulfite + H2O (R07210, EC 1.14.14.5). Catalysed by FMN reductase: NIBR502771_05555.
- Dimethyl sulfone => Methanesulfonic acid. Dimethyl sulfone + 2 Reduced FMN + 2 Oxygen <=> Methanesulfonic acid + Formaldehyde + 2 FMN + 2 H2O (R10203, EC 1.14.14.35). Catalysed by dimethylsulfone monooxygenase: sfnG (NIBR502771_02345).
- Methanesulfonic acid => Sulfite. Methanesulfonic acid + Reduced FMN + Oxygen <=> FMN + Sulfite + H2O + Formaldehyde (R10206, EC 1.14.14.34, 1.14.14.5). Catalysed by FMN reductase: NIBR502771_05555.

## Other genes on the map
- NIBR502771_02765: transporter substrate-binding domain-containing protein [K15553]
- NIBR502771_04365: ABC transporter substrate-binding protein [K15553]
- NIBR502771_08045: ABC transporter [K15553]
- NIBR502771_10205: ABC transporter substrate-binding protein [K15553]
- NIBR502771_02760: ABC transporter permease [K15554]
- NIBR502771_08040: ABC transporter permease [K15554]
- NIBR502771_10215: ABC transporter permease [K15554]
- NIBR502771_08035: ABC transporter ATP-binding protein [K15555; EC 7.6.2.14]
- NIBR502771_10210: ABC transporter ATP-binding protein [K15555; EC 7.6.2.14]

## Modules complete in this genome
- Cysteine biosynthesis, serine => cysteine (M00021)
